Protoheme biosynthesis in Viridibacillus arvi

Class: Porphyrin-containing compound metabolism. Proteins placed by automatic annotation (unreviewed entries).

Member: coproporphyrinogen III oxidase (coproporphyrin-forming) (EC 1.3.3.15). Genes: AMD00_19725 (A0A0M0L9V4), AMD00_20845 (A0A0M0LAI1)
  coproporphyrinogen III + 3 O2 = coproporphyrin III + 3 H2O2 [RHEA:43436]
Member: coproporphyrin ferrochelatase (EC 4.99.1.9). Genes: cpfC (AMD00_19730, A0A0M0L9U7)
  Fe-coproporphyrin III + 2 H(+) = coproporphyrin III + Fe(2+) [RHEA:49572]
